2740517.4 (emmamglass/ProbioticsAndWomensHealth): Pyrimidine metabolism
Organism: Pseudomonas urethralis
75 reactions and 65 genes.
The model file names no subsystems; reactions are grouped by the subsystem or pathway that their identifiers have in BiGG, VMH, KEGG or MetaCyc, so a group may be only a fragment of its pathway.
Identifiers like ppud:DW66_3889 are KEGG genes, often of other species, which seem to stand in for this genome's matching genes.

1. 5,6-Dihydrouracil:NAD+ oxidoreductase (rxn00719_c), EC 1.3.1.1
   Hydrouracil + NAD ⇌ Uracil + NADH + H+  (cytosol)
   Genes: ppud:DW66_3889 or ppt:PPS_3443

2. UMP diphosphorylase (rxn29942_c), EC 2.4.2.9
   Uracil + PRPP → PPi + H+ + UMP  (cytosol)
   Genes: ppuh:B479_04225 or pput:L483_30140

3. Rxnqt-4150 (rxn31059_c), EC 3.1.3.5
   H2O + UMP → Uridine + Phosphate  (cytosol)
   Genes: nmk:CHR53_23625 or mdv:C5Q96_06450 or hip:CGSHiEE_04680 or ppt:PPS_1214 or bana:BARAN1_0251 or ppg:PputGB1_0284 or vim:GWK91_15975 or gfo:GFO_1282 or ppw:PputW619_2065

4. ITP:uridine 5'-phosphotransferase (rxn00715_c), EC 2.7.1.48
   ITP + Uridine ⇌ H+ + IDP + UMP  (cytosol)
   Genes: dva:DAD186_15460 or dfs:HGD76_05400

5. ITP:cytidine 5'-phosphotransferase (rxn00707_c), EC 2.7.1.48
   ITP + Cytidine ⇌ CMP + H+ + IDP  (cytosol)
   Genes: dva:DAD186_15460 or dfs:HGD76_05400

6. Ump Kinase (rxn32095_c), EC 2.7.4.14, 2.7.4.22, 2.7.4.4
   ATP + H+ + UMP ⇌ ADP + UDP  (cytosol)
   Genes: pput:L483_06380 or ppu:PP_1593

7. dUTP:uridine 5'-phosphotransferase (rxn01679_c), EC 2.7.1.48
   dUTP + Uridine ⇌ dUDP + H+ + UMP  (cytosol)
   Genes: dva:DAD186_15460 or dfs:HGD76_05400

8. dGTP:uridine 5'-phosphotransferase (rxn01370_c), EC 2.7.1.48
   dGTP + Uridine ⇌ H+ + UMP + dGDP  (cytosol)
   Genes: dva:DAD186_15460 or dfs:HGD76_05400

9. GTP:uridine 5'-phosphotransferase (rxn38833_c), EC 2.7.1.48
   GTP + Uridine ⇌ GDP + H+ + UMP  (cytosol)
   Genes: dva:DAD186_15460 or dfs:HGD76_05400

10. UTP:uridine 5'-phosphotransferase (rxn00712_c), EC 2.7.1.48
   UTP + Uridine ⇌ UDP + H+ + UMP  (cytosol)
   Genes: dva:DAD186_15460 or dfs:HGD76_05400

11. dCTP:uridine 5'-phosphotransferase (rxn01674_c), EC 2.7.1.48
   Uridine + dCTP ⇌ H+ + UMP + dCDP  (cytosol)
   Genes: dva:DAD186_15460 or dfs:HGD76_05400

12. dTTP:uridine 5'-phosphotransferase (rxn01516_c), EC 2.7.1.48
   Uridine + TTP ⇌ H+ + UMP + dTDP  (cytosol)
   Genes: dva:DAD186_15460 or dfs:HGD76_05400

13. ATP:uridine 5'-phosphotransferase (rxn38831_c), EC 2.7.1.48
   ATP + Uridine ⇌ ADP + H+ + UMP  (cytosol)
   Genes: dva:DAD186_15460 or dfs:HGD76_05400

14. dATP:uridine 5'-phosphotransferase (rxn01129_c), EC 2.7.1.48
   dATP + Uridine ⇌ H+ + UMP + dADP  (cytosol)
   Genes: dva:DAD186_15460 or dfs:HGD76_05400

15. dATP:cytidine 5'-phosphotransferase (rxn01128_c), EC 2.7.1.48
   dATP + Cytidine ⇌ dADP + CMP + H+  (cytosol)
   Genes: dva:DAD186_15460 or dfs:HGD76_05400

16. dTTP:cytidine 5'-phosphotransferase (rxn01515_c), EC 2.7.1.48
   TTP + Cytidine ⇌ dTDP + CMP + H+  (cytosol)
   Genes: dva:DAD186_15460 or dfs:HGD76_05400

17. Dtdp Phosphotransferase (rxn32898_c), EC 2.7.4.6
   ATP + dTDP ⇌ ADP + TTP  (cytosol)
   Genes: palk:PSAKL28_43580

18. Thymidylate Kinase (rxn33672_c), EC 2.7.4.12, 2.7.4.13, 2.7.4.9
   ATP + H+ + dTMP ⇌ ADP + dTDP  (cytosol)
   Genes: euz:DVS28_a4362 or ppf:Pput_3795 or fal:FRAAL2706 or tpx:Turpa_2037

19. Cytidylate Kinase (rxn28376_c), EC 2.7.4.14, 2.7.4.25
   ATP + H+ + dCMP ⇌ dCDP + ADP  (cytosol)
   Genes: pput:L483_06380

20. dCTP:cytidine 5'-phosphotransferase (rxn01705_c), EC 2.7.1.48
   dCTP + Cytidine ⇌ CMP + H+ + dCDP  (cytosol)
   Genes: dva:DAD186_15460 or dfs:HGD76_05400

21. Dcdp Phosphotransferase (rxn32308_c), EC 2.7.4.6
   ATP + dCDP ⇌ ADP + dCTP  (cytosol)
   Genes: palk:PSAKL28_43580

22. dCTP nucleotidohydrolase (rxn01222_c), EC 3.6.1.12, 3.6.1.65, 3.6.1.9
   dCTP + H2O → PPi + 2 H+ + dCMP  (cytosol)
   Genes: tgr:Tgr7_0591 or psem:TO66_12470

23. 5'-Nucleotidase (Dcmp) (rxn29952_c), EC 3.1.3.-, 3.1.3.5
   dCMP + H2O → Deoxycytidine + Phosphate  (cytosol)
   Genes: nmk:CHR53_23625 or mdv:C5Q96_06450 or hip:CGSHiEE_04680 or ppt:PPS_1214 or bana:BARAN1_0251 or ppg:PputGB1_0284 or vim:GWK91_15975 or gfo:GFO_1282 or ppw:PputW619_2065

24. Dctp Deaminase (rxn32567_c), EC 3.5.4.13
   H2O + H+ + dCTP ⇌ NH3 + dUTP  (cytosol)
   Genes: ppu:PP_1100

25. dUTP:cytidine 5'-phosphotransferase (rxn01706_c), EC 2.7.1.48
   dUTP + Cytidine ⇌ CMP + H+ + dUDP  (cytosol)
   Genes: dva:DAD186_15460 or dfs:HGD76_05400

26. Dudp Phosphotransferase (rxn33340_c), EC 2.7.4.6
   ATP + dUDP ⇌ ADP + dUTP  (cytosol)
   Genes: palk:PSAKL28_43580

27. Dutp Pyrophosphatase (rxn32257_c), EC 3.6.1.19, 3.6.1.23
   H2O + dUTP → PPi + 2 H+ + dUMP  (cytosol)
   Genes: psv:PVLB_25040 or apo:Arcpr_1850 or pen:PSEEN0312 or gct:GC56T3_0826

28. 5'-Nucleotidase (Dump) (rxn29956_c), EC 3.1.3.5
   dUMP + H2O → Deoxyuridine + Phosphate  (cytosol)
   Genes: nmk:CHR53_23625 or mdv:C5Q96_06450 or hip:CGSHiEE_04680 or ppt:PPS_1214 or bana:BARAN1_0251 or ppg:PputGB1_0284 or vim:GWK91_15975 or gfo:GFO_1282 or ppw:PputW619_2065

29. deoxyuridine:orthophosphate 2-deoxy-D-ribosyltransferase (rxn01799_c), EC 2.4.2.1, 2.4.2.23, 2.4.2.3
   Phosphate + Deoxyuridine ⇌ Uracil + deoxyribose-1-phosphate  (cytosol)
   Genes: apv:Apar_0977

30. Uridine:Phosphate Alpha-D-Ribosyltransferase (rxn01366_c), EC 2.4.2.2, 2.4.2.3
   Phosphate + Uridine ⇌ Uracil + Ribose 1-phosphate  (cytosol)
   Genes: ppt:PPS_3639

31. Cytidine:orthophosphate alpha-D-ribosyltransferase (rxn01648_c), EC 2.4.2.2
   Cytosine + Ribose 1-phosphate → Phosphate + Cytidine  (cytosol)
   Genes: ppt:PPS_3639

32. UTP:cytidine 5'-phosphotransferase (rxn00368_c), EC 2.7.1.48
   UTP + Cytidine ⇌ UDP + CMP + H+  (cytosol)
   Genes: dva:DAD186_15460 or dfs:HGD76_05400

33. dGTP:cytidine 5'-phosphotransferase (rxn01510_c), EC 2.7.1.48
   dGTP + Cytidine ⇌ CMP + H+ + dGDP  (cytosol)
   Genes: dva:DAD186_15460 or dfs:HGD76_05400

34. ATP:cytidine 5'-phosphotransferase (rxn00365_c), EC 2.7.1.-, 2.7.1.213, 2.7.1.48
   ATP + Cytidine ⇌ ADP + CMP + H+  (cytosol)
   Genes: dva:DAD186_15460 or dfs:HGD76_05400

35. GTP:cytidine 5'-phosphotransferase (rxn00369_c), EC 2.7.1.-, 2.7.1.48
   GTP + Cytidine ⇌ GDP + CMP + H+  (cytosol)
   Genes: dva:DAD186_15460 or dfs:HGD76_05400

36. Thymidine:Phosphate Deoxy-Alpha-D-Ribosyltransferase (rxn01146_c), EC 2.4.2.2, 2.4.2.4
   Phosphate + Thymidine ⇌ deoxyribose-1-phosphate + Thymine  (cytosol)
   Genes: ppt:PPS_3639

37. 5,6-Dihydrothymine:NAD+ oxidoreductase (rxn01027_c), EC 1.3.1.1
   Dihydrothymine + NAD ⇌ Thymine + NADH + H+  (cytosol)
   Genes: ppud:DW66_3889 or ppt:PPS_3443

38. 5-Methylcytosine aminohydrolase (rxn01025_c), EC 3.5.4.1
   5-Methylcytosine + H2O + H+ ⇌ Thymine + NH3  (cytosol)
   Genes: ppw:PputW619_3228 or pen:PSEEN3598 or ppb:PPUBIRD1_2549

39. ATP:dUMP phosphotransferase (rxn30447_c), EC 2.7.4.4, 2.7.4.9
   ATP + H+ + dUMP ⇌ ADP + dUDP  (cytosol)
   Genes: euz:DVS28_a4362 or ppf:Pput_3795 or fal:FRAAL2706 or tpx:Turpa_2037

40. 2'-Deoxyuridine 5'-diphosphate:oxidized-thioredoxin (rxn30431_c), EC 1.17.4.1
   UDP + trdrd ⇌ H2O + dUDP + trdox  (cytosol)
   Genes: pput:L483_25540 or ppw:PputW619_1192

41. Thioredoxin Reductase (Nadph) (rxn32758_c), EC 1.6.4.5, 1.8.1.9
   NADPH + H+ + trdox ⇌ NADP + trdrd  (cytosol)
   Genes: git:C6V83_10585 or ipo:Ilyop_2474 or ton:TON_1603 or mcx:BN42_21394 or fae:FAES_1152

42. 2'-Deoxycytidine diphosphate:oxidized-thioredoxin 2'-oxidoreductase (rxn30430_c), EC 1.17.4.1
   CDP + trdrd ⇌ H2O + dCDP + trdox  (cytosol)
   Genes: pput:L483_25540 or ppw:PputW619_1192

43. dCDP nucleotidohydrolase (rxn01221_c), EC 3.6.1.12, 3.6.1.6
   H2O + dCDP → Phosphate + 2 H+ + dCMP  (cytosol)
   Genes: tgr:Tgr7_0591 or psem:TO66_12470

44. 5,10-Methylenetetrahydrofolate:dUMP C-methyltransferase (rxn32556_c), EC 2.1.1.45
   5-10-Methylenetetrahydrofolate + dUMP → dTMP + Dihydrofolate  (cytosol)
   Genes: ppb:PPUBIRD1_4932

45. 5'-nucleotidase (dTMP) (rxn29955_c), EC 3.1.3.35, 3.1.3.5
   dTMP + H2O → Thymidine + Phosphate  (cytosol)
   Genes: nmk:CHR53_23625 or mdv:C5Q96_06450 or hip:CGSHiEE_04680 or ppt:PPS_1214 or bana:BARAN1_0251 or ppg:PputGB1_0284 or vim:GWK91_15975 or gfo:GFO_1282 or ppw:PputW619_2065

46. 2',3'-Cyclic UMP 3'-nucleotidohydrolase (rxn19341_c), EC 3.1.4.16
   2',3'-Cyclic UMP + H2O ⇌ 3'-UMP + H+  (cytosol)
   Genes: nmk:CHR53_23625 or vim:GWK91_15975

47. 3'-nucleotidase (3'-UMP) (rxn17767_c), EC 3.1.3.6
   H2O + 3'-UMP → Phosphate + Uridine  (cytosol)
   Genes: nmk:CHR53_23625 or vim:GWK91_15975

48. Cytidine-5'-Monophosphate Phosphohydrolase (rxn32982_c), EC 3.1.3.5, 3.1.3.91
   CMP + H2O → Cytidine + Phosphate  (cytosol)
   Genes: nmk:CHR53_23625 or mdv:C5Q96_06450 or hip:CGSHiEE_04680 or ppt:PPS_1214 or bana:BARAN1_0251 or ppg:PputGB1_0284 or vim:GWK91_15975 or gfo:GFO_1282 or ppw:PputW619_2065

49. 2',3'-Cyclic CMP 3'-nucleotidohydrolase (rxn19340_c), EC 3.1.4.16
   2',3'-Cyclic CMP + H2O ⇌ 3'-CMP + H+  (cytosol)
   Genes: nmk:CHR53_23625 or vim:GWK91_15975

50. 3'-nucleotidase (3'-cMP) (rxn17766_c), EC 3.1.3.6
   H2O + 3'-CMP → Phosphate + Cytidine  (cytosol)
   Genes: nmk:CHR53_23625 or vim:GWK91_15975

51. Cytidylate Kinase (rxn27766_c), EC 2.7.4.14, 2.7.4.25
   ATP + CMP + H+ ⇌ CDP + ADP  (cytosol)
   Genes: pput:L483_06380

52. ATP:CDP phosphotransferase (rxn32981_c), EC 2.7.4.6
   ATP + CDP ⇌ ADP + CTP  (cytosol)
   Genes: palk:PSAKL28_43580

53. Ctp Diphosphohydrolase (Diphosphate-Forming) (rxn00367_c), EC 3.6.1.-, 3.6.1.65, 3.6.1.8
   CTP + H2O → PPi + CMP + 2 H+  (cytosol)
   Genes: pput:L483_05855

54. CTP aminohydrolase (rxn00407_c), EC 3.5.4.13
   H2O + CTP + H+ ⇌ NH3 + UTP  (cytosol)
   Genes: ppu:PP_1100

55. ATP:UDP phosphotransferase (rxn33550_c), EC 2.7.4.6
   ATP + UDP ⇌ ADP + UTP  (cytosol)
   Genes: palk:PSAKL28_43580

56. Uridine triphosphate pyrophosphohydrolase (rxn00463_c), EC 3.6.1.19, 3.6.1.8
   H2O + UTP → PPi + 2 H+ + UMP  (cytosol)
   Genes: pput:L483_05855

57. CTP synthase (rxn33242_c), EC 6.3.4.2
   H2O + ATP + L-Glutamine + UTP → ADP + Phosphate + L-Glutamate + CTP + 2 H+  (cytosol)
   Genes: pen:PSEEN4202

58. Utp:Ammonia Ligase (Adp-Forming) (rxn32058_c), EC 6.3.4.2
   ATP + NH3 + UTP → ADP + Phosphate + CTP + 2 H+  (cytosol)
   Genes: pen:PSEEN4202

59. Dihydropyrimidinase (rxn31924_c), EC 3.5.2.2
   H2O + Hydrouracil ⇌ H+ + 3-Ureidopropanoate  (cytosol)
   Genes: ppw:PputW619_1836

60. Beta-ureidopropionase (rxn33392_c), EC 3.5.1.6
   3-Ureidopropanoate + H2O + 2 H+ → CO2 + NH3 + beta-Alanine  (cytosol)
   Genes: ppg:PputGB1_2034 or pmon:X969_16390

61. 5,6-Dihydrothymine amidohydrolase (rxn02190_c), EC 3.5.2.2
   H2O + Dihydrothymine ⇌ 3-Ureidoisobutyrate + H+  (cytosol)
   Genes: ppw:PputW619_1836

62. 3-Ureidoisobutyrate amidohydrolase (rxn15490_c), EC 3.5.1.6
   3-Ureidoisobutyrate + H2O + 2 H+ → L-3-Amino-isobutyrate + CO2 + NH3  (cytosol)
   Genes: ppg:PputGB1_2034 or pmon:X969_16390

63. P1,P4-Bis(5'-Uridyl)-Tetraphosphate Uridylohydrolase (rxn00714_c), EC 3.6.1.17
   UppppU + H2O → UTP + H+ + UMP  (cytosol)
   Genes: caw:Q783_09290

64. Atp:2'-Deoxy-5-Hydroxymethylcytidine-5'-Diphosphate Phosphotransferase (rxn00107_c), EC 2.7.4.6
   2'-Deoxy-5-hydroxymethylcytidine-5'-diphosphate + ATP ⇌ 2'-Deoxy-5-hydroxymethylcytidine-5'-triphosphate + ADP  (cytosol)
   Genes: palk:PSAKL28_43580

65. Udpglucose Pyrophosphohydrolase (rxn29978_c), EC 3.6.1.45, 3.6.1.8, 3.6.1.9
   H2O + UDP-glucose → 2 H+ + Glucose-1-phosphate + UMP  (cytosol)
   Genes: pput:L483_05855

66. 3-Hydroxypropionate:Nadp+ Oxidoreductase (rxn16149_c), EC 1.1.1.-, 1.1.1.298
   Hydracrylic acid + NADP ⇌ NADPH + H+ + 3-Oxopropanoate  (cytosol)
   Genes: hahe:ENC22_20940 or stj:SALIVA_0753 or paut:Pdca_35640 or ppuh:B479_02925 or hqi:H9L05_18925

67. CARBPSYN-RXN (rxn38060_c), EC 6.3.5.5
   H2O + 2 ATP + L-Glutamine + H2CO3 → 2 ADP + Phosphate + L-Glutamate + 2 H+ + Carbamoylphosphate  (cytosol)
   Genes: haxi:HAALTHF_04080n or ppg:PputGB1_4725 or pen:PSEEN0782

68. ASPCARBTRANS-RXN (rxn35448_c), EC 2.1.3.2
   Carbamoylphosphate + L-Aspartate → N-Carbamoyl-L-aspartate + Phosphate + H+  (cytosol)
   Genes: ppg:PputGB1_5048

69. Dihydroorotase (rxn35449_c), EC 3.5.2.3
   H+ + N-Carbamoyl-L-aspartate ⇌ H2O + S-Dihydroorotate  (cytosol)
   Genes: ppuh:B479_24460 or ppuh:B479_20895

70. (S)-Dihydroorotate:Nad+ Oxidoreductase (rxn01361_c), EC 1.3.1.14, 1.3.3.2
   S-Dihydroorotate + NAD ⇌ Orotate + NADH + H+  (cytosol)
   Genes: asc:ASAC_0967 or dka:DKAM_0474

71. OPRT (rxn38243_c), EC 2.4.2.10
   Orotidylic acid + PPi + H+ ⇌ PRPP + Orotate  (cytosol)
   Genes: ppw:PputW619_0181

72. (S)-dihydroorotate:quinone oxidoreductase (rxn31423_c), EC 1.3.5.2
   Chinone + S-Dihydroorotate ⇌ Quinol + Orotate  (cytosol)
   Genes: ppud:DW66_1950

73. Cytidine-5'-Monophosphate Phosphoribohydrolase (rxn15049_c), EC 3.2.2.10
   H2O + CMP ⇌ Cytosine + alpha-D-Ribose 5-phosphate  (cytosol)
   Genes: ppw:PputW619_2241

74. Cytosine aminohydrolase (rxn00717_c), EC 3.5.4.1
   Cytosine + H2O + H+ → NH3 + Uracil  (cytosol)
   Genes: ppw:PputW619_3228 or pen:PSEEN3598 or ppb:PPUBIRD1_2549

75. ODCase (rxn38244_c), EC 4.1.1.23
   H+ + Orotidylic acid → CO2 + UMP  (cytosol)
   Genes: psec:CCOS191_3859